EMBL GEMs Lactobacillus aquaticus DSM 21051: Carbohydrates and related molecules
Organism: Lactobacillus aquaticus DSM 21051
8 reactions and 6 genes.
The model file names no subsystems; reactions are grouped by the subsystem or pathway that their identifiers have in BiGG, VMH, KEGG or MetaCyc, so a group may be only a fragment of its pathway.

reaction | equation | compartment | EC | gene rule | PMID
ARABRr: Arabinose reductase | L-Arabinose + H+ + NADPH ⇌ NADP+ + L Arabinitol | cytosol | 1.1.1.2, 1.1.1.21 | WP_057875546.1 | -
BG_CELLB: Beta glucosidase  cellobiose | H2O + Cellobiose → 2 D-Glucose | extracellular space | 3.2.1.21, 3.2.1.74 | WP_057875381.1 | -
BG_MADG: Beta glucosidase  methyl alpha D glucoside | H2O + Alpha Methyl D glucoside → D-Glucose + Methanol | extracellular space | 3.2.1.21 | WP_057875381.1 | -
BG_MBDG: Beta glucosidase | H2O + Beta Methylglucoside → D-Glucose + Methanol | extracellular space | 3.2.1.21 | WP_057875381.1 | -
GLXCBL: Glyoxalate carboligase | 2 Glyoxylate + H+ → CO2 + 2 Hydroxy 3 oxopropanoate | cytosol | 4.1.1.47 | WP_057876591.1 | -
HOXPRx: 2 hydroxy 3 oxopropionate reductase  NAD | (R)-Glycerate + NAD+ ⇌ H+ + NADH + 2 Hydroxy 3 oxopropanoate | cytosol | 1.1.1, 1.1.1.60 | WP_057876198.1 | -
MLTG6: Maltodextrin glucosidase  dextrin | 2 H2O + Dextrin → 2 D-Glucose | cytosol | - | WP_057876619.1 | -
S6PG: Salicin 6 phosphate glucohydrolase | H2O + Salicin 6-phosphate → D-Glucose 6-phosphate + 2 Hydroxymethyl phenol | cytosol | 3.2.1.86 | WP_057876538.1 | -

Genes: WP_057875546.1, WP_057875381.1, WP_057876591.1, WP_057876198.1, WP_057876619.1, WP_057876538.1